Pathway: Butanoate metabolism - Cytobacillus firmus
KEGG pathway cfir00650
Organism: Cytobacillus firmus (Prokaryotes > Bacteria > Bacilli > Cytobacillus)
Projected from a reference pathway through KEGG orthologs, so not all of it need apply to this organism.
Class: Metabolism > Carbohydrate metabolism

[Ketone body biosynthesis, acetyl-CoA => acetoacetate/3-hydroxybutyrate/acetone (module M00088, partly present)]
Step 1: Acetyl-CoA <=> Acetoacetyl-CoA. 2 Acetyl-CoA <=> CoA + Acetoacetyl-CoA (R00238, EC 2.3.1.9). Catalysed by acetyl-CoA C-acetyltransferase: NAF01_06870, NAF01_13240, NAF01_23080, NAF01_24030, NAF01_18015.
Step 2: Acetoacetyl-CoA + Acetyl-CoA => (S)-3-Hydroxy-3-methylglutaryl-CoA. Reaction R01978. No gene is listed for this step.
Step 3: (S)-3-Hydroxy-3-methylglutaryl-CoA => Acetoacetate + Acetyl-CoA. (S)-3-Hydroxy-3-methylglutaryl-CoA <=> Acetyl-CoA + Acetoacetate (R01360, EC 4.1.3.4). Catalysed by hydroxymethylglutaryl-CoA lyase: NAF01_12470, NAF01_18020.
Step 4: Acetoacetate <=> (R)-3-Hydroxybutanoate. (R)-3-Hydroxybutanoate + NAD+ <=> Acetoacetate + NADH + H+ (R01361, EC 1.1.1.30). Catalysed by 3-hydroxybutyrate dehydrogenase: NAF01_20425.
Step 5: From the product of step 3: Acetoacetate => Acetone. Reaction R01366. No gene is listed for this step.

[Further reactions]
* 4-Aminobutanoate <=> Succinate semialdehyde. 4-Aminobutanoate + 2-Oxoglutarate <=> Succinate semialdehyde + L-Glutamate (R01648, EC 2.6.1.19). Catalysed by 4-aminobutyrate aminotransferase: NAF01_04995; 4-aminobutyrate aminotransferase / (S)-3-amino-2-methylpropionate transaminase / 5-aminovalerate transaminase: gabT (NAF01_16815).
* Acetoacetate <=> Acetoacetyl-CoA. Succinyl-CoA + Acetoacetate <=> Succinate + Acetoacetyl-CoA (R00410, EC 2.8.3.5). Catalysed by 3-oxoacid CoA-transferase subunit A: NAF01_18010, NAF01_23115; 3-oxoacid CoA-transferase subunit B: NAF01_18005.
* Acetoacetyl-CoA <=> Acetoacetate. Acetoacetyl-CoA + Acetate <=> Acetoacetate + Acetyl-CoA (R01359, EC 2.8.3.8). Catalysed by acetate CoA/acetoacetate CoA-transferase alpha subunit: NAF01_16830; acetate CoA/acetoacetate CoA-transferase beta subunit: NAF01_23110, NAF01_16825.
* Succinate <=> Fumarate. Quinone + Succinate <=> Hydroquinone + Fumarate (R02164, EC 1.3.5.1). Catalysed by succinate dehydrogenase flavoprotein subunit: sdhA (NAF01_19695); succinate dehydrogenase iron-sulfur subunit: sdhB (NAF01_19690); succinate dehydrogenase cytochrome b subunit: NAF01_19700.
* (R)-Malate <=> Pyruvate. (R)-Malate + NAD+ <=> Pyruvate + CO2 + NADH + H+ (R00215, EC 1.1.1.83). Catalysed by tartrate dehydrogenase/decarboxylase / D-malate dehydrogenase: NAF01_03065, NAF01_23055.
* Pyruvate => Acetyl-CoA. Acetyl-CoA + Formate <=> CoA + Pyruvate (R00212, EC 2.3.1.54). Catalysed by formate C-acetyltransferase: pflB (NAF01_11645).
* Pyruvate => (S)-2-Acetolactate. (S)-2-Acetolactate + CO2 <=> 2 Pyruvate (R00226, EC 2.2.1.6). Catalysed by acetolactate synthase I/II/III large subunit: NAF01_13190, ilvB (NAF01_19635); acetolactate synthase I/III small subunit: ilvN (NAF01_19630).
* Pyruvate => Acetyl-CoA. 2 Reduced ferredoxin + Acetyl-CoA + CO2 + 2 H+ <=> 2 Oxidized ferredoxin + Pyruvate + CoA (R01196, EC 1.2.7.11). Catalysed by 2-oxoglutarate/2-oxoacid ferredoxin oxidoreductase subunit alpha: NAF01_09605; 2-oxoglutarate/2-oxoacid ferredoxin oxidoreductase subunit beta: NAF01_09610.
* Butanal => Butanoyl-CoA. Butanal + CoA + NAD+ <=> Butanoyl-CoA + NADH + H+ (R01172, EC 1.2.1.10). Catalysed by acetaldehyde dehydrogenase (acetylating): NAF01_12685.
* Butanoyl-CoA <=> Butanoylphosphate. Butanoyl-CoA + Orthophosphate <=> CoA + Butanoylphosphate (R01174, EC 2.3.1.19). Catalysed by phosphate butyryltransferase: yqiS (NAF01_18215).
* Butanoyl-CoA => Crotonoyl-CoA. Butanoyl-CoA + FAD <=> FADH2 + Crotonoyl-CoA (R01175, EC 1.3.8.1). Catalysed by butyryl-CoA dehydrogenase: NAF01_24010.
* Butanoyl-CoA <=> Butanoic acid. Butanoyl-CoA + Acetate <=> Butanoic acid + Acetyl-CoA (R01179, EC 2.8.3.8). Catalysed by acetate CoA/acetoacetate CoA-transferase alpha subunit: NAF01_16830; acetate CoA/acetoacetate CoA-transferase beta subunit: NAF01_23110, NAF01_16825.
* Butanoic acid <=> Butanoylphosphate. ATP + Butanoic acid <=> ADP + Butanoylphosphate (R01688, EC 2.7.2.7). Catalysed by butyrate kinase: buk (NAF01_18205).
* Crotonoyl-CoA <=> (S)-3-Hydroxybutanoyl-CoA. (S)-3-Hydroxybutanoyl-CoA <=> Crotonoyl-CoA + H2O (R03026, EC 4.2.1.150, 4.2.1.17). Catalysed by enoyl-CoA hydratase: NAF01_10745; short-chain-enoyl-CoA hydratase: NAF01_23090, NAF01_06785.
* (S)-3-Hydroxybutanoyl-CoA <=> Acetoacetyl-CoA. (S)-3-Hydroxybutanoyl-CoA + NAD+ <=> Acetoacetyl-CoA + NADH + H+ (R01975, EC 1.1.1.35). Catalysed by 3-hydroxyacyl-CoA dehydrogenase: NAF01_21625.
* (S)-3-Hydroxybutanoyl-CoA <=> Acetoacetyl-CoA. (S)-3-Hydroxybutanoyl-CoA + NADP+ <=> Acetoacetyl-CoA + NADPH + H+ (R01976, EC 1.1.1.157). Catalysed by 3-hydroxybutyryl-CoA dehydrogenase: NAF01_10755, NAF01_12785, NAF01_23095, NAF01_24020.
* (R)-3-Hydroxybutanoyl-CoA <=> Crotonoyl-CoA. (R)-3-Hydroxybutanoyl-CoA <=> Crotonoyl-CoA + H2O (R03027, EC 4.2.1.55). Catalysed by 3-hydroxybutyryl-CoA dehydratase: NAF01_03485, NAF01_19920.
* (R)-3-Hydroxybutanoyl-CoA <=> Poly-beta-hydroxybutyrate. n (R)-3-Hydroxybutanoyl-CoA <=> Poly-beta-hydroxybutyrate + n CoA (R04254, EC 2.3.1.304). Catalysed by poly[(R)-3-hydroxyalkanoate] polymerase subunit PhaC: NAF01_21285.
* Succinyl-CoA <=> Succinate. Succinyl-CoA + Acetate <=> Acetyl-CoA + Succinate (R10343, EC 2.8.3.18). Catalysed by succinyl-CoA:acetate CoA-transferase: NAF01_04545.

[Compounds on the reference map, across all species]
Pyruvate; Acetyl-CoA; L-Glutamate; 2-Oxoglutarate; Succinate; Succinyl-CoA; Fumarate; Methanol; Butanoyl-CoA; Acetoacetate; Acetone; Succinate semialdehyde; Butanoic acid; Acetoacetyl-CoA; 4-Aminobutanoate; (S)-3-Hydroxy-3-methylglutaryl-CoA; (R)-Malate; Diacetyl; (R)-Acetoin; Crotonoyl-CoA; 4-Hydroxybutanoic acid; (R)-3-Hydroxybutanoate; (S)-3-Hydroxybutanoyl-CoA; Maleic acid; Butanal; (S)-Acetoin; Propan-2-ol; Vinylacetyl-CoA; Glutaconyl-1-CoA; Butanoylphosphate; 2-Hydroxyglutarate; (R,R)-Butane-2,3-diol; (S,S)-Butane-2,3-diol; 2-Hydroxyglutaryl-CoA; (R)-3-Hydroxybutanoyl-CoA; (R)-3-((R)-3-Hydroxybutanoyloxy)butanoate; (S)-2-Acetolactate; 1-Butanol; Poly-beta-hydroxybutyrate; 3-Butynoate; 3-Butyn-1-al; 3-Butyn-1-ol; 4-Hydroxybutyryl-CoA; Methyl acetate; meso-2,3-Butanediol; Propane; Butane

[Related pathways]
* Glycolysis / Gluconeogenesis; Citrate cycle (TCA cycle); Alanine, aspartate and glutamate metabolism; Arginine and proline metabolism; Pyruvate metabolism; Vitamin B6 metabolism
